Selenocysteinyl-tRNA(Sec) biosynthesis in Crocosphaera watsonii WH 8501

Class: Aminoacyl-tRNA biosynthesis. Proteins placed by automatic annotation (unreviewed entries).

Sub-pathway: L-seryl-tRNA(Sec) from L-serine and tRNA(Sec)
Step 1 of 1: serine--tRNA ligase (EC 6.1.1.11). Genes: serS (CwatDRAFT_1711, Q4BXU1)
  tRNA(Ser) + L-serine + ATP = L-seryl-tRNA(Ser) + AMP + diphosphate + H(+) [RHEA:12292]
  tRNA(Sec) + L-serine + ATP = L-seryl-tRNA(Sec) + AMP + diphosphate + H(+) [RHEA:42580]
